XMP biosynthesis via de novo pathway in Stachybotrys chartarum IBT 7711

Class: Purine metabolism. Proteins placed by automatic annotation (unreviewed entries).

Sub-pathway: XMP from IMP
Step 1 of 1: IMP dehydrogenase (EC 1.1.1.205). Genes: S7711_04211 (A0A084AIJ2)
  IMP + NAD(+) + H2O = XMP + NADH + H(+) [RHEA:11708]
